Organism: Asparagus officinalis
Source: MapMan bin assignment (PLAZA 5.0)

Genes assigned to this bin (4):
evm.TU.AsparagusV1_01.1635.V1.1, evm.TU.AsparagusV1_01.2680.V1.1, evm.TU.AsparagusV1_05.968.V1.1, evm.TU.AsparagusV1_08.89.V1.1

MapMan bin: Chromatin organisation > DNA methylation > RNA-independent DNA methylation > DNA chromomethylase (CMT)
Identifier: 12.5.2.4
Parent bin: Chromatin organisation > DNA methylation > RNA-independent DNA methylation
